EMBL GEMs Campylobacter corcagiensis CIT 045: Folate biosynthesis
Organism: Campylobacter corcagiensis CIT 045
3 reactions and 1 gene.
The model file names no subsystems; reactions are grouped by the subsystem or pathway that their identifiers have in BiGG, VMH, KEGG or MetaCyc, so a group may be only a fragment of its pathway.

1. Dihydroneopterin aldolase (DHNPA_1)
   Dihydroneopterin -> Glycolaldehyde + 2 Amino 4 hydroxy 6 hydroxymethyl 7 8 dihydropteridine  (cytosol)

2. Dihydropteroate synthase (DHPS)
   4-Aminobenzoate + 2 Amino 4 hydroxy 6 hydroxymethyl 7 8 dihydropteridine -> Dihydropteroate + H2O  (cytosol)
   Genes: WP_025803307.1

3. PABB, EC 2.6.1.85
   Chorismate + Ammonium -> 4-amino-4-deoxychorismate + H2O  (cytosol)